CMP-3-deoxy-D-manno-octulosonate biosynthesis in Izhakiella capsodis

Class: Nucleotide-sugar biosynthesis. Proteins placed by automatic annotation (unreviewed entries).

Sub-pathway: CMP-3-deoxy-D-manno-octulosonate from 3-deoxy-D-manno-octulosonate and CTP
Step 1 of 1: 3-deoxy-manno-octulosonate cytidylyltransferase (EC 2.7.7.38). Genes: kdsB (SAMN05216516_101214, A0A1I4UMR6)
  3-deoxy-alpha-D-manno-oct-2-ulosonate + CTP = CMP-3-deoxy-beta-D-manno-octulosonate + diphosphate [RHEA:23448]
